One subsystem of Paraburkholderia_fungorum_MAG_04_testmultiplegenomes (TheMEMOLab/SalmonMicrobialGenomeAtlas_SMGA), a genome-scale metabolic model of Paraburkholderia fungorum: 3 reactions and 4 genes.

1. aldehyde dehydrogenase (formaldehyde, NAD), EC 1.2.1.46
   formaldehyde + H2O + NAD+ -> Formate + 2 H+ + NADH  (cytosol)
   Genes: Paraburkholderia_fungorum_MAG_04__testmultiplegenomes.RAST.CDS.1815

2. formaldehyde dehydrogenase, EC 1.1.1, 1.1.1.284
   hydroxymethylglutathione + NAD+ <-> S-formylglutathionate(1-) + H+ + NADH  (cytosol)
   Genes: Paraburkholderia_fungorum_MAG_04__testmultiplegenomes.RAST.CDS.6981 or Paraburkholderia_fungorum_MAG_04__testmultiplegenomes.RAST.CDS.2029 or Paraburkholderia_fungorum_MAG_04__testmultiplegenomes.RAST.CDS.8668

3. S-(hydroxymethyl)glutathione:NADP+ oxidoreductase
   S-(hydroxymethyl)glutathione(1-) + NADP+ <-> S-formylglutathionate(1-) + H+ + NADPH  (cytosol)
   Genes: Paraburkholderia_fungorum_MAG_04__testmultiplegenomes.RAST.CDS.8668 or Paraburkholderia_fungorum_MAG_04__testmultiplegenomes.RAST.CDS.6981 or Paraburkholderia_fungorum_MAG_04__testmultiplegenomes.RAST.CDS.2029

Subsystem: Methane metabolism